MapMan bin: Chromatin organisation > DNA methylation > cytosine methylation reader activities > methylation reader (MBD1-4/12)
Species: Oryza sativa ssp. japonica
Database: MapMan bin assignment (PLAZA 5.0)
Identifier: 12.5.4.1
Parent bin: Chromatin organisation > DNA methylation > cytosine methylation reader activities

Genes assigned to this bin (4):
LOC112939372 LOC4338748 LOC4338749 LOC4347452
